MapMan bin: Multi-process regulation > calcium-dependent signalling > SnRK2-interacting calcium sensor activities
Species: Saccharum spontaneum
Database: MapMan bin assignment (PLAZA 5.0)
Identifier: 27.7.3
Parent bin: Multi-process regulation > calcium-dependent signalling
Child terms with annotated genes: Multi-process regulation > calcium-dependent signalling > SnRK2-interacting calcium sensor activities > SCS-clade calcium sensor (7); Multi-process regulation > calcium-dependent signalling > SnRK2-interacting calcium sensor activities > SRC1-clade calcium sensor (17); Multi-process regulation > calcium-dependent signalling > SnRK2-interacting calcium sensor activities > SRC2-clade calcium sensor (19)

Multi-process regulation > calcium-dependent signalling > SnRK2-interacting calcium sensor activities > SCS-clade calcium sensor (7):
Sspon.01G0016500-1A, Sspon.01G0016500-2B, Sspon.01G0016500-3C, Sspon.01G0016500-4D, Sspon.01G0051420-1C, Sspon.01G0051420-1P, Sspon.01G0051420-2D

Multi-process regulation > calcium-dependent signalling > SnRK2-interacting calcium sensor activities > SRC1-clade calcium sensor (17):
Sspon.01G0012260-1A Sspon.01G0012260-2B Sspon.01G0012260-3D Sspon.06G0001380-1A Sspon.06G0001380-1P Sspon.06G0001380-2B Sspon.06G0001380-2P Sspon.06G0001380-3D Sspon.06G0001390-1A Sspon.06G0001430-1A Sspon.06G0001430-1P Sspon.06G0001430-2C Sspon.06G0001430-2P Sspon.06G0001430-3D Sspon.06G0014990-2C Sspon.06G0019470-1B Sspon.06G0019480-1B

Multi-process regulation > calcium-dependent signalling > SnRK2-interacting calcium sensor activities > SRC2-clade calcium sensor (19):
Sspon.06G0001380-1A, Sspon.06G0001380-2B, Sspon.06G0014990-1A, Sspon.06G0001380-2P, Sspon.06G0001430-2C, Sspon.06G0001430-1P, Sspon.01G0012260-3D, Sspon.06G0001380-1P, Sspon.06G0001430-1A, Sspon.06G0001390-1A, Sspon.01G0012260-2B, Sspon.01G0012260-1A, Sspon.06G0019470-1B, Sspon.06G0019480-1B, Sspon.06G0001380-3D, Sspon.06G0014990-2C, Sspon.06G0001430-2P, Sspon.06G0001430-3D, Sspon.06G0014990-1P
